Pathway: Methane metabolism - Longicatena caecimuris
KEGG pathway lcg00680
Organism: Longicatena caecimuris (Prokaryotes > Bacteria > other Bacillota > Longicatena)
Derived from the reference map by orthology, which does not show that the pathway is active here.
Class: Metabolism > Energy metabolism

Methane is metabolized principally by methanotrophs and methanogens in the global carbon cycle. Methanotrophs consume methane as the only source of carbon, while methanogens produce methane as a metabolic byproduct. Methylotrophs, which are microorganisms that can obtain energy for growth by oxidizing one-carbon compounds, such as methanol and methane, are situated between methanotrophs and methanogens. Methanogens can obtain energy for growth by converting a limited number of substrates to methane under anaerobic conditions. Three types of methanogenic pathways are known: CO2 to methane, methanol to methane, and acetate to methane. Methanogens use 2-mercaptoethanesulfonate (CoM; coenzyme M) as the terminal methyl carrier in methanogenesis and have four enzymes for CoM biosynthesis. Coenzyme B-Coenzyme M heterodisulfide reductase (Hdr), requiring for the final reaction steps of methanogenic pathway, is divided into two types: cytoplasmic HdrABC in most methanogens and membrane-bound HdrED in Methanosarcina species. In methanotrophs and methyltrophs methane is oxidized to form formaldehyde, which is at the diverging point for further oxidation to CO2 for energy source and assimilation for biosynthesis. There are three pathways that convert formaldehyde to C2 or C3 compounds: serine pathway, ribulose monophosphate pathway, and xylulose monophosphate pathway. The first two pathways are found in prokaryotes and the third is found in yeast. As a special case of methylotrophs, various amines can be used as carbon sources in trimethylamine metabolism.

Formaldehyde assimilation, ribulose monophosphate pathway (module M00345, complete in this genome):
1. D-Ribulose 5-phosphate + Formaldehyde <=> D-arabino-Hex-3-ulose 6-phosphate (R05338, EC 4.1.2.43). Catalysed by 3-hexulose-6-phosphate synthase: hxlA (L3BBH23_22940).
2. D-arabino-Hex-3-ulose 6-phosphate <=> D-Fructose 6-phosphate (R05339, EC 5.3.1.27). Catalysed by 6-phospho-3-hexuloisomerase: hxlB (L3BBH23_22930).
3. D-Fructose 6-phosphate => D-Fructose 1,6-bisphosphate. ATP + D-Fructose 6-phosphate <=> ADP + D-Fructose 1,6-bisphosphate (R00756, EC 2.7.1.11). Catalysed by 6-phosphofructokinase 1: pfkA (L3BBH23_16880).
4. D-Fructose 1,6-bisphosphate <=> D-Glyceraldehyde 3-phosphate. D-Fructose 1,6-bisphosphate <=> Glycerone phosphate + D-Glyceraldehyde 3-phosphate (R01068, EC 4.1.2.13). Catalysed by fructose-bisphosphate aldolase, class I: fda (L3BBH23_11610); fructose-bisphosphate aldolase, class II: fba (L3BBH23_07600), L3BBH23_08630, L3BBH23_27630, L3BBH23_02460, L3BBH23_07000, L3BBH23_07010.

Serine biosynthesis, glycerate-3P => serine (module M00020, partly present):
1. 3-Phospho-D-glycerate => 3-Phosphonooxypyruvate. 3-Phospho-D-glycerate + NAD+ <=> 3-Phosphonooxypyruvate + NADH + H+ (R01513, EC 1.1.1.95). Catalysed by D-3-phosphoglycerate dehydrogenase / 2-oxoglutarate reductase: L3BBH23_22790.
2. 3-Phosphonooxypyruvate => O-Phospho-L-serine. O-Phospho-L-serine + 2-Oxoglutarate <=> 3-Phosphonooxypyruvate + L-Glutamate (R04173, EC 2.6.1.52). Catalysed by phosphoserine aminotransferase: L3BBH23_22800.
3. O-Phospho-L-serine => L-Serine. Reaction R00582. No gene is listed for this step.

Further reactions:
Glycine => L-Serine. 5,10-Methylenetetrahydrofolate + Glycine + H2O <=> Tetrahydrofolate + L-Serine (R00945, EC 2.1.2.1). Catalysed by glycine hydroxymethyltransferase: glyA (L3BBH23_00690).
2-Phospho-D-glycerate <=> Phosphoenolpyruvate. 2-Phospho-D-glycerate <=> Phosphoenolpyruvate + H2O (R00658, EC 4.2.1.11). Catalysed by enolase 1/2/3: eno (L3BBH23_26060).
Acetate <=> Acetyl phosphate. ATP + Acetate <=> ADP + Acetyl phosphate (R00315, EC 2.7.2.1). Catalysed by acetate kinase: ackA (L3BBH23_13040).
Acetyl phosphate <=> Acetyl-CoA. Acetyl-CoA + Orthophosphate <=> CoA + Acetyl phosphate (R00230, EC 2.3.1.8). Catalysed by phosphate acetyltransferase: eutD (L3BBH23_27910), pta (L3BBH23_04970).
Methylamine => 2-(Methylthio)ethanesulfonate. Methylamine + Coenzyme M <=> Ammonia + 2-(Methylthio)ethanesulfonate (R09998, EC 2.1.1.247). Catalysed by [methyl-Co(III) methylamine-specific corrinoid protein]:coenzyme M methyltransferase: L3BBH23_08030.
Dimethylamine => 2-(Methylthio)ethanesulfonate. Dimethylamine + Coenzyme M <=> 2-(Methylthio)ethanesulfonate + Methylamine (R09999, EC 2.1.1.247). Catalysed by [methyl-Co(III) methylamine-specific corrinoid protein]:coenzyme M methyltransferase: L3BBH23_08030.
Trimethylamine => 2-(Methylthio)ethanesulfonate. Trimethylamine + Coenzyme M <=> 2-(Methylthio)ethanesulfonate + Dimethylamine (R09124, EC 2.1.1.247). Catalysed by [methyl-Co(III) methylamine-specific corrinoid protein]:coenzyme M methyltransferase: L3BBH23_08030.
L-Serine => 5,10-Methylenetetrahydromethanopterin. L-Serine + 5,6,7,8-Tetrahydromethanopterin <=> 5,10-Methylenetetrahydromethanopterin + Glycine + H2O (R09099, EC 2.1.2.1). Catalysed by glycine hydroxymethyltransferase: glyA.
2-Phospho-D-glycerate <=> 3-Phospho-D-glycerate (R01518, EC 5.4.2.12). Catalysed by 2,3-bisphosphoglycerate-independent phosphoglycerate mutase: gpmI (L3BBH23_01740).
Methylamine => N-Methyl-L-glutamate. Methylamine + L-Glutamate <=> Ammonia + N-Methyl-L-glutamate (R01586, EC 2.1.1.21). Catalysed by methylamine---glutamate N-methyltransferase subunit C: L3BBH23_08170.

Modules complete in this genome:
Formaldehyde assimilation, ribulose monophosphate pathway (M00345)
